Purine biosynthesis in Paludibacter propionicigenes WB4

Genome GCF_000183135.1 (Bacteroidota); 16 of 20 orthologous groups present.

- PurF, Glutamine phosphoribosylpyrophosphate amidotransferase (COG0034; EC 2.4.2.14): PALPR_RS03945 (WP_013444322.1, 599 aa)
- PurD, Phosphoribosylamine-glycine ligase (COG0151; EC 6.3.4.13): PALPR_RS10820 (WP_013445669.1, 422 aa)
- PurN, Folate-dependent phosphoribosylglycinamide formyltransferase (COG0299; EC 2.1.2.2): PALPR_RS10785 (WP_013445662.1, 188 aa)
- PurT, Formate-dependent phosphoribosylglycinamide formyltransferase (COG0027; EC 2.1.2.-): PALPR_RS02665 (WP_013444066.1, 396 aa)
- PurU, Formyltetrahydrofolate hydrolase (COG0788; EC 3.5.1.10): PALPR_RS14475 (WP_013446407.1, 288 aa)
- PurL1, Phosphoribosylformylglycinamidine (FGAM) synthase, synthetase domain (COG0046; EC 6.3.5.3): PALPR_RS03765 (WP_013444287.1, 1236 aa)
- PurL2, Phosphoribosylformylglycinamidine (FGAM) synthase, glutamine amidotransferase domain (COG0047; EC 6.3.5.3): PALPR_RS03765 (WP_013444287.1, 1236 aa)
- PurM, Phosphoribosylaminoimidazole (AIR) synthetase (COG0150; EC 6.3.3.1): PALPR_RS06415 (WP_013444801.1, 388 aa)
- PurE, Phosphoribosylcarboxyaminoimidazole (NCAIR) mutase (COG0041; EC 5.4.99.18): PALPR_RS14215 (WP_013446354.1, 168 aa)
- PurC, Phosphoribosylaminoimidazole-succinocarboxamide (SAICAR) synthase (COG0152; EC 6.3.2.6): PALPR_RS02420 (WP_013444017.1, 315 aa)
- PurB, Adenylosuccinate lyase (COG0015; EC 4.3.2.2): PALPR_RS10955 (WP_013445697.1, 447 aa)
- PurH, Phosphoribosylaminoimidazolecarboxamide formyltransferase (AICAR transformylase) (COG0138; EC 2.1.2.3): PALPR_RS10305 (WP_013445562.1, 506 aa)
- PurA, Adenylosuccinate synthase (COG0104; EC 6.3.4.4): PALPR_RS14775 (WP_013446467.1, 422 aa)
- GuaB, IMP dehydrogenase/GMP reductase (COG0516; EC 1.1.1.205): PALPR_RS09425 (WP_013445392.1, 492 aa)
- GuaA1, GMP synthase, glutamine amidotransferase domain (COG0518; EC 6.3.5.2): PALPR_RS05255 (WP_013444576.1, 233 aa), PALPR_RS07750 (WP_013445067.1, 505 aa)
- GuaA2, GMP synthase, PP-ATPase domain/subunit (COG0519; EC 6.3.5.2): PALPR_RS07750 (WP_013445067.1, 505 aa)
Not found in this genome: PurS (COG1828), PurK (COG0026), PurP (COG1759), PurO (COG3363)
